Organism: Mus musculus (translated from human by orthology)

Regulation collected from pathway and interaction resources:
1. Ar (Androgen receptor) regulates transcription of [this gene product] [HTRIdb; PMID 20610535]
2. Foxa1 (Hepatocyte nuclear factor 3-alpha) regulates transcription of [this gene product] [HOCOMOCO, JASPAR, PAZAR, DoRothEA confidence C; PMID 21572391]
3. Gata3 (Trans-acting T-cell-specific transcription factor GATA-3) induces transcription of [this gene product] [DoRothEA-A, HTRI, HTRIdb, PAZAR, ReMap, DoRothEA confidence A; PMID 19559773]

Target: Galnt10
Identifier: Q6P9S7
Protein name: Polypeptide N-acetylgalactosaminyltransferase 10